# Protein modification > phosphorylation > protein serine/threonine phosphatase superfamily > PPM/PP2C Mn/Mg-dependent phosphatase families > clade D phosphatase

Organism: Brassica oleracea
Source: MapMan bin assignment (PLAZA 5.0)

Genes assigned to this bin (17):
- BolC1t02846H
- BolC1t04687H
- BolC1t05194H
- BolC2t06058H
- BolC2t06248H
- BolC3t12675H
- BolC3t17137H
- BolC3t19965H
- BolC3t20917H
- BolC4t25300H
- BolC5t34198H
- BolC7t46444H
- BolC7t46784H
- BolC8t50279H
- BolC8t50636H
- BolC9t59742H
- BolC9t60126H

Identifier: 18.4.25.2.4
Parent bin: Protein modification > phosphorylation > protein serine/threonine phosphatase superfamily > PPM/PP2C Mn/Mg-dependent phosphatase families
